A KEGG organism pathway
Organism: Clostridium scatologenes (Prokaryotes > Bacteria > Clostridia > Clostridium)
The steps and any description are KEGG's general ones. This genome's genes are matched to them by orthology.

[Reaction sequence 1 (genes listed for only part of it)]
1. D-Glucose 1-phosphate => UDP-glucose. UTP + D-Glucose 1-phosphate <=> Diphosphate + UDP-glucose (R00289, EC 2.7.7.9). Catalysed by UTP--glucose-1-phosphate uridylyltransferase: CSCA_3633, CSCA_4779.
2. UDP-glucose => Amylose. Reaction R00292. No gene is listed for this step.
3. From the substrate of step 1: D-Glucose 1-phosphate => ADP-glucose. ATP + D-Glucose 1-phosphate <=> Diphosphate + ADP-glucose (R00948, EC 2.7.7.27). Catalysed by glucose-1-phosphate adenylyltransferase: CSCA_2669, CSCA_2670.
4. ADP-glucose => Amylose. ADP-glucose + Amylose <=> ADP + Amylose (R02421, EC 2.4.1.21). Catalysed by starch synthase: CSCA_2671.
5. Amylose <=> Starch (R02110, EC 2.4.1.18). Catalysed by 1,4-alpha-glucan branching enzyme: CSCA_2668.

[Reaction sequence 2]
1. Starch => D-Glucose 1-phosphate. Starch + Orthophosphate <=> Amylose + D-Glucose 1-phosphate (R02111, EC 2.4.1.1). Catalysed by glycogen phosphorylase: CSCA_0136, CSCA_2672; 4-alpha-glucanotransferase: CSCA_4474.
2. D-Glucose 1-phosphate <=> D-Glucose 6-phosphate (R08639, EC 5.4.2.2). Catalysed by phosphoglucomutase: CSCA_4777.

[Further reactions]
- D-Glucose 1-phosphate => CDP-glucose. CTP + D-Glucose 1-phosphate <=> Diphosphate + CDP-glucose (R00956, EC 2.7.7.33). Catalysed by glucose-1-phosphate cytidylyltransferase: CSCA_4717.
- D-Glucose => D-Glucose 6-phosphate. ATP + D-Glucose <=> ADP + D-Glucose 6-phosphate (R00299, EC 2.7.1.2). Catalysed by glucokinase: CSCA_3244, CSCA_3797.
- D-Glucose 6-phosphate <=> D-Fructose 6-phosphate (R00771, EC 5.3.1.9). Catalysed by glucose-6-phosphate isomerase: CSCA_4606.
- alpha,alpha-Trehalose => alpha,alpha'-Trehalose 6-phosphate. alpha,alpha-Trehalose + Protein N(pi)-phospho-L-histidine <=> alpha,alpha'-Trehalose 6-phosphate + Protein histidine (R02780, EC 2.7.1.201). Catalysed by sugar PTS system EIIA component: CSCA_3569.
- Cellobiose => D-Glucose. Cellobiose + H2O <=> 2 D-Glucose (R00306, EC 3.2.1.21). Catalysed by beta-glucosidase: CSCA_2538.
- Cellobiose => 6-Phospho-beta-D-glucosyl-(1,4)-D-glucose. Protein N(pi)-phospho-L-histidine + Cellobiose <=> Protein histidine + 6-Phospho-beta-D-glucosyl-(1,4)-D-glucose (R11172, EC 2.7.1.205). Catalysed by cellobiose PTS system EIIA component: CSCA_1323; cellobiose PTS system EIIB component: CSCA_1321; cellobiose PTS system EIIC component: CSCA_1322.
- 6-Phospho-beta-D-glucosyl-(1,4)-D-glucose => D-Glucose 6-phosphate + D-Glucose. 6-Phospho-beta-D-glucosyl-(1,4)-D-glucose + H2O <=> D-Glucose + D-Glucose 6-phosphate (R00839, EC 3.2.1.86). Catalysed by 6-phospho-beta-glucosidase: CSCA_0096, CSCA_1324, CSCA_2004.
- Cellodextrin => Cellobiose + D-Glucose. Cellodextrin + (n-2) H2O <=> (n-2) D-Glucose + Cellobiose (R02887, EC 3.2.1.21). Catalysed by beta-glucosidase: CSCA_2538.
- Starch <=> Dextrin + Maltose (R02112, EC 3.2.1.133). Catalysed by cyclomaltodextrinase / maltogenic alpha-amylase / neopullulanase: CSCA_1305, CSCA_2673.
- Maltose => Maltose 6'-phosphate. Protein N(pi)-phospho-L-histidine + Maltose <=> Protein histidine + Maltose 6'-phosphate (R04111, EC 2.7.1.208). Catalysed by sugar PTS system EIIA component: CSCA_3569.
- Maltose => D-Glucose + Amylose. Amylose + n D-Glucose <=> n Maltose (R05196, EC 2.4.1.25). Catalysed by 4-alpha-glucanotransferase: CSCA_4474.
- Cyclomaltodextrin => Maltodextrin. Cyclomaltodextrin + H2O <=> Maltodextrin (R03122, EC 3.2.1.54). Catalysed by cyclomaltodextrinase / maltogenic alpha-amylase / neopullulanase: CSCA_1305, CSCA_2673.
- Maltodextrin => Maltose. Maltodextrin + H2O <=> Maltose (R11262, EC 3.2.1.133). Catalysed by cyclomaltodextrinase / maltogenic alpha-amylase / neopullulanase: CSCA_1305, CSCA_2673.
- D-Fructose => D-Fructose 6-phosphate. ATP + D-Fructose <=> ADP + D-Fructose 6-phosphate (R00760, EC 2.7.1.4). Catalysed by fructokinase: CSCA_1630.
- beta-D-Glucoside => D-Glucose. beta-D-Glucoside + H2O <=> D-Glucose + ROH (R03527, EC 3.2.1.21). Catalysed by beta-glucosidase: CSCA_2538.

[Compounds on the reference map, across all species]
UDP-glucose; D-Glucose; D-Fructose 6-phosphate; Sucrose; D-Glucose 6-phosphate; D-Fructose; D-Glucose 1-phosphate; Cellobiose; Maltose; Isomaltose; Starch; Dextran; GDP-glucose; ADP-glucose; CDP-glucose; beta-D-Glucose 1-phosphate; alpha,alpha'-Trehalose 6-phosphate; Amylose; Dextrin; Cellulose; beta-D-Glucoside; 1,3-beta-D-Glucan; Cyclomaltodextrin; alpha,alpha-Trehalose; alpha-D-Glucose 1,6-bisphosphate; Levanbiose; Cellodextrin; Maltodextrin; Sucrose 6'-phosphate; Maltose 6'-phosphate; (2,1-beta-D-Fructosyl)n; 6-Phospho-beta-D-glucosyl-(1,4)-D-glucose; 3-Ketosucrose; Levan; 1-alpha-D-[(1->4)-alpha-D-Glucosyl](n-1)-alpha-D-glucopyranoside; Sucrose 6-phosphate; alpha-Maltose 1-phosphate

The pathway described above: Starch and sucrose metabolism - Clostridium scatologenes
KEGG pathway csq00500
Class: Metabolism > Carbohydrate metabolism

[Modules complete in this genome]
- Glycogen biosynthesis, glucose-1P => glycogen/starch (M00854)

[Related pathways]
- Glycolysis / Gluconeogenesis; Mycolic acid biosynthesis; Amino sugar and nucleotide sugar metabolism
